Organism: Canis lupus familiaris
Source: Rat Genome Database Pathway Ontology annotations
Evidence codes: ISO sequence orthology

Genes annotated directly: ISO from SMPDB (13):
- AADAT (aminoadipate aminotransferase)
- AASS (aminoadipate-semialdehyde synthase)
- ACAT1 (acetyl-CoA acetyltransferase 1)
- ALDH7A1 (aldehyde dehydrogenase 7 family member A1)
- DHTKD1 (dehydrogenase E1 and transketolase domain containing 1)
- DLD (dihydrolipoamide dehydrogenase)
- DLST (dihydrolipoamide S-succinyltransferase)
- ECHS1 (enoyl-CoA hydratase, short chain 1)
- GCDH (glutaryl-CoA dehydrogenase)
- HADH (hydroxyacyl-CoA dehydrogenase)
- PIPOX (pipecolic acid and sarcosine oxidase)
- SLC25A2 (solute carrier family 25 member 2)
- SLC7A2 (solute carrier family 7 member 2)

Pathway: saccharopinuria pathway
Saccharopinuria, also known as hyperlysinemia type II, is an autosomal recessive condition due to alteration in metabolic pathways of lysine and its derivatives.
Identifier: PW:0001703
Synonyms: alpha-aminoadipic semialdehyde synthase deficiency pathway; hyperlysinemia type II pathway; saccharopine dehydrogenase deficiency pathway; saccharopinuria disease pathway
Parent terms: is a hyperlysinemia pathway
